Photosynthesis > photophosphorylation > photosystem II > photosynthetic acclimation > non-photochemical quenching (NPQ) > qH-type antenna quenching > regulatory protein (ROQH1)
Glycine max, MapMan bin assignment (MapMan store resource 533)

Identifier: 1.1.1.5.3.2.3
Parent bin: Photosynthesis > photophosphorylation > photosystem II > photosynthetic acclimation > non-photochemical quenching (NPQ) > qH-type antenna quenching

Genes assigned to this bin (2):
- LOC100804322 (uncharacterized protein At2g37660, chloroplastic)
- LOC100791376 (uncharacterized protein At2g37660, chloroplastic)
